Clusters of the STRING functional association network
Organism: Hyphopichia burtonii NRRL Y-1933

Galactose catabolic process, and UDP-N-acetylglucosamine metabolic process: A0A1E4RDM1, A0A1E4RDM4, A0A1E4RDM9, A0A1E4RE22, A0A1E4RJJ8, A0A1E4RRM6
Oligosaccharide-lipid intermediate biosynthetic process, and Glycosyl transferase, family 1: A0A1E4RCN7, HYPBUDRAFT_158447, A0A1E4REV7, HYPBUDRAFT_150000, ALG13, HYPBUDRAFT_161088, A0A1E4RQN2, ALG14, HYPBUDRAFT_101100, A0A1E4RT75, A0A1E4RTC2
Glycosyl transferase, family 1, and UDP-N-acetylglucosamine transferase complex: A0A1E4RCN7, ALG13, A0A1E4RQN2, ALG14, A0A1E4RT75, A0A1E4RTC2
Proteasomal ATPase OB C-terminal domain: A0A1E4RCE5, A0A1E4RFS7, A0A1E4RHC3, A0A1E4RK80, A0A1E4RR00
Glycoside hydrolase superfamily, and Glycosyl hydrolases family 32: HYPBUDRAFT_154337, HYPBUDRAFT_114753, A0A1E4RD46, BMN1, A0A1E4RDS1, A0A1E4RDS7, A0A1E4RE45, HYPBUDRAFT_153800, HYPBUDRAFT_158534, HYPBUDRAFT_112601, A0A1E4RGC8, A0A1E4RGN5, A0A1E4RGP6, HYPBUDRAFT_153448, HYPBUDRAFT_111723, A0A1E4RLQ5, HYPBUDRAFT_106671, A0A1E4RNY9, A0A1E4RPI3, HYPBUDRAFT_159189, A0A1E4RQN9, HYPBUDRAFT_101396, GH2
Glucosidase activity, and Glycosyl transferase, family 48: HYPBUDRAFT_154337, HYPBUDRAFT_114753, A0A1E4RDS1, A0A1E4RDS7, HYPBUDRAFT_112601, A0A1E4RGC8, A0A1E4RGP6, HYPBUDRAFT_111723, A0A1E4RLQ5, A0A1E4RNY9, A0A1E4RPI3, HYPBUDRAFT_159189, A0A1E4RQN9
Glycosyl transferase, family 48, and Glucan catabolic process: HYPBUDRAFT_154337, A0A1E4RDS1, A0A1E4RDS7, HYPBUDRAFT_112601, A0A1E4RLQ5, A0A1E4RNY9, A0A1E4RPI3, A0A1E4RQN9
Glucan 1,4-alpha-glucosidase activity, and Glycosyl hydrolases family 32: HYPBUDRAFT_114753, A0A1E4RGC8, A0A1E4RGP6, HYPBUDRAFT_111723, HYPBUDRAFT_159189
Mixed, incl. Galactosidase activity, and Beta-mannosidase activity: A0A1E4RD46, HYPBUDRAFT_153800, HYPBUDRAFT_153448, HYPBUDRAFT_101396, GH2
Chitin synthase: A0A1E4RCF2, A0A1E4RIB6, HYPBUDRAFT_107397, A0A1E4RMM3, A0A1E4RN02
Post-translational modification: synthesis of GPI-anchored proteins, and N-Glycan biosynthesis: A0A1E4RCB1, A0A1E4RD49, HYPBUDRAFT_150503, HYPBUDRAFT_95920, HYPBUDRAFT_154101, HYPBUDRAFT_226807, A0A1E4REJ0, A0A1E4REL6, A0A1E4RFE4, HYPBUDRAFT_112781, A0A1E4RFJ8, HYPBUDRAFT_153268, A0A1E4RGQ8, A0A1E4RGR1, A0A1E4RH18, HYPBUDRAFT_242207, A0A1E4RHC0, HYPBUDRAFT_110429, A0A1E4RHF7, A0A1E4RJ61, HYPBUDRAFT_125267, HYPBUDRAFT_6589, A0A1E4RJI6, A0A1E4RJM0, HYPBUDRAFT_106842, A0A1E4RK51, HYPBUDRAFT_197719, A0A1E4RKC3, A0A1E4RKC9, HYPBUDRAFT_5743, HYPBUDRAFT_137864, HYPBUDRAFT_99660, HYPBUDRAFT_156650, HYPBUDRAFT_151871, A0A1E4RME1, A0A1E4RMW3, HYPBUDRAFT_105868, HYPBUDRAFT_101967, A0A1E4RPZ0, A0A1E4RQ85, A0A1E4RQD3, A0A1E4RR53, HYPBUDRAFT_146384, A0A1E4RRV9, A0A1E4RSB6, HYPBUDRAFT_103467, A0A1E4RSR2, A0A1E4RST5, A0A1E4RSV4, A0A1E4RT51, HYPBUDRAFT_9720
Glycosylphosphatidylinositol (GPI)-anchor biosynthesis: A0A1E4RCB1, HYPBUDRAFT_95920, HYPBUDRAFT_154101, A0A1E4RFE4, HYPBUDRAFT_112781, A0A1E4RFJ8, A0A1E4RGQ8, A0A1E4RH18, HYPBUDRAFT_242207, HYPBUDRAFT_125267, HYPBUDRAFT_6589, A0A1E4RJM0, HYPBUDRAFT_106842, HYPBUDRAFT_5743, HYPBUDRAFT_99660, HYPBUDRAFT_156650, A0A1E4RME1, A0A1E4RMW3, A0A1E4RR53, A0A1E4RRV9, A0A1E4RSB6, HYPBUDRAFT_103467, HYPBUDRAFT_9720
Synthesis of glycosylphosphatidylinositol (GPI): HYPBUDRAFT_112781, A0A1E4RFJ8, A0A1E4RGQ8, A0A1E4RH18, HYPBUDRAFT_242207, A0A1E4RJM0, HYPBUDRAFT_106842, HYPBUDRAFT_156650, A0A1E4RME1, A0A1E4RR53, A0A1E4RSB6, HYPBUDRAFT_103467, HYPBUDRAFT_9720
Phosphatidylinositol N-acetylglucosaminyltransferase activity: A0A1E4RGQ8, A0A1E4RJM0, A0A1E4RR53, A0A1E4RSB6, HYPBUDRAFT_103467
Dolichol-phosphate-mannose synthase complex, and Glycolipid mannosyltransferase activity: A0A1E4RFJ8, A0A1E4RH18, HYPBUDRAFT_242207, HYPBUDRAFT_106842, HYPBUDRAFT_156650, A0A1E4RME1
Attachment of GPI anchor to protein, and Mannose-ethanolamine phosphotransferase activity: A0A1E4RCB1, HYPBUDRAFT_95920, HYPBUDRAFT_154101, A0A1E4RFE4, HYPBUDRAFT_125267, HYPBUDRAFT_6589, HYPBUDRAFT_5743, HYPBUDRAFT_99660, A0A1E4RMW3, A0A1E4RRV9
Caspase complex: A0A1E4RCB1, HYPBUDRAFT_154101, HYPBUDRAFT_125267, HYPBUDRAFT_6589, HYPBUDRAFT_5743
N-Glycan biosynthesis, and MIR motif: A0A1E4RD49, HYPBUDRAFT_150503, HYPBUDRAFT_226807, A0A1E4REJ0, A0A1E4REL6, HYPBUDRAFT_153268, A0A1E4RGR1, A0A1E4RHC0, HYPBUDRAFT_110429, A0A1E4RHF7, A0A1E4RJ61, A0A1E4RJI6, A0A1E4RK51, HYPBUDRAFT_197719, A0A1E4RKC9, HYPBUDRAFT_137864, HYPBUDRAFT_105868, A0A1E4RPZ0, A0A1E4RQ85, A0A1E4RQD3, HYPBUDRAFT_146384, A0A1E4RSR2, A0A1E4RST5, A0A1E4RSV4, A0A1E4RT51
N-Glycan biosynthesis: A0A1E4RD49, HYPBUDRAFT_150503, HYPBUDRAFT_226807, A0A1E4REJ0, A0A1E4REL6, HYPBUDRAFT_153268, A0A1E4RGR1, A0A1E4RJ61, A0A1E4RJI6, A0A1E4RK51, HYPBUDRAFT_197719, HYPBUDRAFT_137864, HYPBUDRAFT_105868, A0A1E4RPZ0, A0A1E4RQ85, A0A1E4RQD3, HYPBUDRAFT_146384, A0A1E4RSR2, A0A1E4RST5
Oligosaccharyltransferase complex, and Oligosaccharide-lipid intermediate biosynthetic process: A0A1E4RD49, HYPBUDRAFT_226807, A0A1E4REJ0, A0A1E4REL6, A0A1E4RGR1, A0A1E4RJI6, HYPBUDRAFT_197719, HYPBUDRAFT_137864, HYPBUDRAFT_105868, A0A1E4RPZ0, A0A1E4RQ85, HYPBUDRAFT_146384, A0A1E4RSR2, A0A1E4RST5
Oligosaccharyltransferase complex: HYPBUDRAFT_226807, HYPBUDRAFT_197719, HYPBUDRAFT_137864, A0A1E4RPZ0, A0A1E4RQ85, A0A1E4RST5
Dolichol-linked oligosaccharide biosynthetic process: A0A1E4RD49, A0A1E4REJ0, A0A1E4REL6, HYPBUDRAFT_146384, A0A1E4RSR2
Proteasome subunit: HYPBUDRAFT_154173, A0A1E4RDT7, A0A1E4RGS8, A0A1E4RH28, A0A1E4RIA5, A0A1E4RJU4, A0A1E4RMA1, A0A1E4RML8, HYPBUDRAFT_194834, A0A1E4RR07, HYPBUDRAFT_154938, A0A1E4RS05, A0A1E4RSM5, A0A1E4RSR0
N-glycan processing: HYPBUDRAFT_150503, HYPBUDRAFT_153268, A0A1E4RJ61, A0A1E4RK51, A0A1E4RQD3
MIR motif: A0A1E4RHC0, A0A1E4RHF7, A0A1E4RKC9, A0A1E4RSV4, A0A1E4RT51
Proteasome subunit: A0A1E4RGS8, A0A1E4RH28, A0A1E4RML8, HYPBUDRAFT_194834, A0A1E4RR07, A0A1E4RS05, A0A1E4RSM5, A0A1E4RSR0
Mixed, incl. PGAP5/Cdc1/Ted1, and Per1-like: HYPBUDRAFT_244074, HYPBUDRAFT_150543, HYPBUDRAFT_241252, HYPBUDRAFT_208489, HYPBUDRAFT_161120, A0A1E4RK65, HYPBUDRAFT_137564, HYPBUDRAFT_151139, HYPBUDRAFT_151805, HYPBUDRAFT_151716
Per1-like, and PGAP5/Cdc1/Ted1: HYPBUDRAFT_244074, HYPBUDRAFT_150543, HYPBUDRAFT_161120, HYPBUDRAFT_137564, HYPBUDRAFT_151716
Nucleotide-diphospho-sugar transferases, and Beta-glucan synthesis-associated protein Skn1/Kre6/Sbg1: A0A1E4RBI0, HYPBUDRAFT_115625, HYPBUDRAFT_115477, A0A1E4RBS1, A0A1E4RBV1, A0A1E4RBY6, A0A1E4RC86, A0A1E4RC91, A0A1E4RDP1, HYPBUDRAFT_163036, A0A1E4RE08, A0A1E4REA1, HYPBUDRAFT_7952, A0A1E4RF97, HYPBUDRAFT_153553, A0A1E4RFG7, A0A1E4RFP8, A0A1E4RGS5, A0A1E4RH29, HYPBUDRAFT_153382, A0A1E4RHS5, A0A1E4RI66, HYPBUDRAFT_152997, HYPBUDRAFT_92910, HYPBUDRAFT_107820, HYPBUDRAFT_97827, A0A1E4RMH8, A0A1E4RMN5, A0A1E4RMU8, HYPBUDRAFT_147244, A0A1E4RNC6, HYPBUDRAFT_155835, HYPBUDRAFT_152104, HYPBUDRAFT_152129, HYPBUDRAFT_135609, A0A1E4RNR7, A0A1E4RP30, A0A1E4RP34, A0A1E4RP38, A0A1E4RQ28, HYPBUDRAFT_99859, HYPBUDRAFT_101972, A0A1E4RQD4, A0A1E4RQH3, HYPBUDRAFT_101181, HYPBUDRAFT_159340, A0A1E4RQX5, A0A1E4RR01, A0A1E4RSG5, A0A1E4RT40
Nucleotide-diphospho-sugar transferases, and alpha-1,3-mannosyltransferase activity: A0A1E4RBI0, HYPBUDRAFT_115625, HYPBUDRAFT_115477, A0A1E4RBS1, A0A1E4RBV1, A0A1E4RC91, A0A1E4RDP1, HYPBUDRAFT_163036, A0A1E4RE08, A0A1E4REA1, HYPBUDRAFT_7952, HYPBUDRAFT_153553, A0A1E4RFG7, A0A1E4RFP8, A0A1E4RH29, A0A1E4RHS5, A0A1E4RI66, HYPBUDRAFT_152997, HYPBUDRAFT_107820, HYPBUDRAFT_97827, A0A1E4RMH8, A0A1E4RMN5, A0A1E4RMU8, A0A1E4RNC6, HYPBUDRAFT_152104, HYPBUDRAFT_152129, HYPBUDRAFT_135609, A0A1E4RP30, A0A1E4RP34, A0A1E4RP38, A0A1E4RQ28, HYPBUDRAFT_101972, A0A1E4RQD4, HYPBUDRAFT_159340, A0A1E4RQX5, A0A1E4RR01, A0A1E4RT40
Alpha-mannosyltransferase, and Mannan polymerase complex: A0A1E4RBI0, HYPBUDRAFT_115625, HYPBUDRAFT_115477, A0A1E4RBS1, A0A1E4RBV1, A0A1E4RDP1, HYPBUDRAFT_163036, A0A1E4REA1, HYPBUDRAFT_153553, A0A1E4RFG7, A0A1E4RFP8, A0A1E4RH29, A0A1E4RHS5, HYPBUDRAFT_107820, HYPBUDRAFT_97827, A0A1E4RMH8, A0A1E4RMU8, A0A1E4RNC6, HYPBUDRAFT_152104, A0A1E4RP30, A0A1E4RP34, A0A1E4RP38, A0A1E4RR01, A0A1E4RT40
Mixed, incl. Mannan polymerase complex, and Mannan metabolic process: A0A1E4RBI0, A0A1E4RBS1, A0A1E4RBV1, A0A1E4RDP1, HYPBUDRAFT_163036, A0A1E4REA1, HYPBUDRAFT_153553, A0A1E4RFG7, A0A1E4RFP8, A0A1E4RH29, A0A1E4RHS5, A0A1E4RMH8, A0A1E4RMU8, A0A1E4RNC6, HYPBUDRAFT_152104, A0A1E4RP30, A0A1E4RP38, A0A1E4RR01, A0A1E4RT40
Mannan polymerase complex, and Mannan metabolic process: A0A1E4RBS1, A0A1E4RDP1, A0A1E4REA1, HYPBUDRAFT_153553, A0A1E4RFP8, A0A1E4RMU8, A0A1E4RNC6, A0A1E4RP38, A0A1E4RR01, A0A1E4RT40
Mannan polymerase complex: A0A1E4RDP1, A0A1E4REA1, A0A1E4RFP8, A0A1E4RMU8, A0A1E4RT40
Ribitol-5-phosphate transferase FKTN-related, and Protein Big1: A0A1E4RBI0, A0A1E4RBV1, HYPBUDRAFT_163036, A0A1E4RH29, A0A1E4RHS5
Glycosyl transferase, family 15, and BSD domain: A0A1E4RC91, A0A1E4RE08, HYPBUDRAFT_7952, A0A1E4RI66, HYPBUDRAFT_152997, A0A1E4RMN5, HYPBUDRAFT_152129, HYPBUDRAFT_135609, A0A1E4RQ28, HYPBUDRAFT_101972, A0A1E4RQD4, HYPBUDRAFT_159340, A0A1E4RQX5
Cell-matrix adhesion, and Glycosyl transferase, family 15: A0A1E4RQ28, HYPBUDRAFT_101972, A0A1E4RQD4, HYPBUDRAFT_159340, A0A1E4RQX5
Mixed, incl. Beta-glucan synthesis-associated protein Skn1/Kre6/Sbg1, and Protein Rot1: A0A1E4RBY6, A0A1E4RC86, A0A1E4RF97, A0A1E4RGS5, HYPBUDRAFT_153382, HYPBUDRAFT_92910, HYPBUDRAFT_147244, HYPBUDRAFT_155835, A0A1E4RNR7, HYPBUDRAFT_99859, A0A1E4RQH3, HYPBUDRAFT_101181, A0A1E4RSG5
Beta-glucan synthesis-associated protein Skn1/Kre6/Sbg1, and Protein Rot1: A0A1E4RGS5, HYPBUDRAFT_153382, HYPBUDRAFT_155835, HYPBUDRAFT_99859, A0A1E4RQH3, HYPBUDRAFT_101181
Thiamine metabolism, and Aldehyde biosynthetic process: HYPBUDRAFT_115658, A0A1E4RCQ1, HYPBUDRAFT_112895, A0A1E4RDV0, A0A1E4RDX0, HYPBUDRAFT_113832, A0A1E4REZ4, HYPBUDRAFT_142026, A0A1E4RFL0, A0A1E4RHR0, HYPBUDRAFT_137457, HYPBUDRAFT_122575, HYPBUDRAFT_148128, A0A1E4RM93, HYPBUDRAFT_165338, HYPBUDRAFT_152087, A0A1E4RNV2, HYPBUDRAFT_152296, A0A1E4RQK9, A0A1E4RQV0, THI4, HYPBUDRAFT_151409, HYPBUDRAFT_9766, A0A1E4RU11
